NAD Metabolism in Pseudonocardia autotrophica NRRL B 16064
Subsystem of EMBL GEMs Pseudonocardia autotrophica NRRL B 16064, a genome-scale metabolic model of Pseudonocardia autotrophica NRRL B 16064. It holds 3 reactions and 2 genes.
The model file names no subsystems; reactions are grouped by the subsystem or pathway that their identifiers have in BiGG, VMH, KEGG or MetaCyc, so a group may be only a fragment of its pathway.

reaction | equation | compartment | EC | gene rule | PMID
NADS2: Nicotinate-mononucleotide adenylyltransferase | ATP + Deamino-NAD+ + L-Glutamine + H2O => AMP + L-Glutamate + H+ + NAD+ + Diphosphate | cytosol | 6.3.5.1 | WP_037048456.1 | -
NMNS: NMN synthetase | H+ + Nicotinamide + 5-Phospho-alpha-D-ribose 1-diphosphate => NMN + Diphosphate | cytosol | 2.4.2.12 | WP_037053523.1 | -
NMNHYD: Nicotinamide ribonucleotide phosphohydrolase | H2O + NMN => Phosphate + N Ribosylnicotinamide C11H15N2O5 | cytosol | 3.1.3.5 | - | -